One subsystem of EMBL GEMs Crossiella equi NRRL B 24104, a genome-scale metabolic model of Crossiella equi NRRL B 24104: 44 reactions and 30 genes.
The model file names no subsystems; reactions are grouped by the subsystem or pathway that their identifiers have in BiGG, VMH, KEGG or MetaCyc, so a group may be only a fragment of its pathway.

1. 4 aminobutyrate reversible transport in via proton symport
   4-Aminobutanoate [extracellular space] + H+ [extracellular space] ⇌ 4-Aminobutanoate [cytosol] + H+ [cytosol]
   Genes: WP_086781744.1

2. Acetoacetate transport via proton symport
   Acetoacetate [extracellular space] + H+ [extracellular space] ⇌ Acetoacetate [cytosol] + H+ [cytosol]
   Genes: WP_086787371.1

3. Acetaldehyde reversible transport
   Acetaldehyde [extracellular space] ⇌ Acetaldehyde [cytosol]
   Genes: none (spontaneous)

4. L arganine reversible transport via proton symport
   L-Arginine [extracellular space] + H+ [extracellular space] → L-Arginine [cytosol] + H+ [cytosol]
   Genes: WP_086783201.1 or WP_086790039.1

5. ARGtiDF
   L-Arginine [extracellular space] ⇌ L-Arginine [cytosol]
   Genes: WP_086786284.1

6. Aspartate transport via proton symport (2 H)
   L-Aspartate [extracellular space] + 2 H+ [extracellular space] → L-Aspartate [cytosol] + 2 H+ [cytosol]
   Genes: WP_086780590.1

7. Butyrate transport via proton symport, reversible
   Butyrate (n-C4:0) [extracellular space] + H+ [extracellular space] ⇌ Butyrate (n-C4:0) [cytosol] + H+ [cytosol]
   Genes: WP_086787371.1

8. CAATPS
   ATP [cytosol] + 2 Calcium [cytosol] + H2O [cytosol] → ADP [cytosol] + Phosphate [cytosol] + 2 Calcium [extracellular space] + H+ [extracellular space]
   Genes: WP_086782603.1

9. CO2 transporter via diffusion
   CO2 [extracellular space] ⇌ CO2 [cytosol]
   Genes: none (spontaneous)

10. Deoxyadenosine transport in via proton symport
   Deoxyadenosine [extracellular space] + H+ [extracellular space] → Deoxyadenosine [cytosol] + H+ [cytosol]
   Genes: WP_086790114.1

11. D lactate transport via proton symport
   H+ [extracellular space] + D-Lactate [extracellular space] ⇌ H+ [cytosol] + D-Lactate [cytosol]
   Genes: WP_086782820.1

12. Deoxyribose transport via ABC system
   ATP [cytosol] + H2O [cytosol] + Deoxyribose [extracellular space] → ADP [cytosol] + H+ [cytosol] + Phosphate [cytosol] + Deoxyribose [cytosol]
   Genes: WP_086782247.1 and WP_086782249.1 and WP_086782250.1 and WP_086788843.1

13. Ethanolamine transport via diffusion  extracellular
   Ethanolamine [extracellular space] ⇌ Ethanolamine [cytosol]

14. Fumarate transport via proton symport (2 H)
   Fumarate [extracellular space] + 2 H+ [extracellular space] → Fumarate [cytosol] + 2 H+ [cytosol]
   Genes: WP_086780590.1

15. Glyceraldehyde facilitated diffusion
   D-Glyceraldehyde [extracellular space] ⇌ D-Glyceraldehyde [cytosol]
   Genes: WP_086782972.1

16. Glycolate transport via proton symport, reversible
   Glycolate [extracellular space] + H+ [extracellular space] ⇌ Glycolate [cytosol] + H+ [cytosol]
   Genes: WP_086782820.1

17. Glycerol transport via channel
   Glycerol [cytosol] ⇌ Glycerol [extracellular space]
   Genes: WP_086782972.1

18. Glycine reversible transport via proton symport
   Glycine [extracellular space] + H+ [extracellular space] ⇌ Glycine [cytosol] + H+ [cytosol]
   Genes: WP_086790039.1

19. Guanosine transport in via proton symport
   Guanosine [extracellular space] + H+ [extracellular space] → Guanosine [cytosol] + H+ [cytosol]
   Genes: WP_086790114.1

20. Guanine reversible transport via proton symport
   Guanine [extracellular space] + H+ [extracellular space] → Guanine [cytosol] + H+ [cytosol]
   Genes: WP_086783298.1

21. H2O transport via diffusion
   H2O [extracellular space] ⇌ H2O [cytosol]
   Genes: none (spontaneous)

22. H2St
   Hydrogen sulfide [extracellular space] ⇌ Hydrogen sulfide [cytosol]
   Genes: none (spontaneous)

23. Hypoxanthine reversible transport via proton symport
   H+ [extracellular space] + Hypoxanthine [extracellular space] → H+ [cytosol] + Hypoxanthine [cytosol]
   Genes: WP_086783298.1

24. L-idonate transport via proton symport, reversible, EC 3.6.3
   H+ [extracellular space] + L-Idonate [extracellular space] ⇌ H+ [cytosol] + L-Idonate [cytosol]
   Genes: WP_086783931.1

25. Potassium reversible transport  via proton symport
   H+ [extracellular space] + Potassium [extracellular space] → H+ [cytosol] + Potassium [cytosol]
   Genes: WP_086789178.1

26. L lactate reversible transport via proton symport
   H+ [extracellular space] + L-Lactate [extracellular space] ⇌ H+ [cytosol] + L-Lactate [cytosol]
   Genes: WP_086782820.1 or WP_086786953.1

27. LYStiDF
   L-Lysine [extracellular space] ⇌ L-Lysine [cytosol]
   Genes: WP_086786284.1

28. Malate transport via proton symport (2 H)
   2 H+ [extracellular space] + L-Malate [extracellular space] → 2 H+ [cytosol] + L-Malate [cytosol]
   Genes: WP_086780590.1

29. Sodium proton antiporter  HNA is 11
   Sodium [cytosol] + H+ [extracellular space] → H+ [cytosol] + Sodium [extracellular space]
   Genes: WP_086780660.1 or WP_086784513.1

30. Ammonia reversible transport
   Ammonium [extracellular space] ⇌ Ammonium [cytosol]
   Genes: WP_086788301.1 (can also be spontaneous)

31. NMN permease
   NMN [extracellular space] → NMN [cytosol]
   Genes: WP_086781950.1

32. NO transport (diffusion)
   Nitric oxide [extracellular space] ⇌ Nitric oxide [cytosol]

33. O2 transport  diffusion
   O2 [extracellular space] ⇌ O2 [cytosol]
   Genes: none (spontaneous)

34. Ornithine transport via diffusion
   Ornithine [extracellular space] ⇌ Ornithine [cytosol]
   Genes: WP_086786284.1

35. Phosphate reversible transport via symport
   H+ [extracellular space] + Phosphate [extracellular space] ⇌ H+ [cytosol] + Phosphate [cytosol]
   Genes: WP_086787881.1

36. Pantothenate reversible transport via proton symport
   H+ [extracellular space] + (R)-Pantothenate [extracellular space] ⇌ H+ [cytosol] + (R)-Pantothenate [cytosol]
   Genes: WP_086780439.1

37. L proline reversible transport via proton symport
   H+ [extracellular space] + L-Proline [extracellular space] ⇌ H+ [cytosol] + L-Proline [cytosol]
   Genes: WP_086786866.1 or WP_086788305.1 or WP_086789966.1 or WP_086790039.1

38. Na+/Proline-L symporter
   Sodium [extracellular space] + L-Proline [extracellular space] → Sodium [cytosol] + L-Proline [cytosol]
   Genes: WP_086789097.1

39. Pyruvate transport in via proton symport
   H+ [extracellular space] + Pyruvate [extracellular space] ⇌ H+ [cytosol] + Pyruvate [cytosol]
   Genes: WP_086786953.1

40. Spermidine transport out via proton antiport
   Spermidine [cytosol] + H+ [extracellular space] → H+ [cytosol] + Spermidine [extracellular space]
   Genes: WP_086782908.1

41. Succinate transport via proton symport (2 H)
   2 H+ [extracellular space] + Succinate [extracellular space] → 2 H+ [cytosol] + Succinate [cytosol]
   Genes: WP_086780590.1

42. Succinate transport via proton symport
   H+ [extracellular space] + Succinate [extracellular space] ⇌ H+ [cytosol] + Succinate [cytosol]
   Genes: WP_086783550.1

43. Urea transport via facilitate diffusion
   Urea [extracellular space] ⇌ Urea [cytosol]
   Genes: WP_086782972.1

44. Xanthosine transport in via proton symport
   H+ [extracellular space] + Xanthosine [extracellular space] ⇌ H+ [cytosol] + Xanthosine [cytosol]
   Genes: WP_086790114.1

Genes: WP_086781744.1, WP_086787371.1, WP_086783201.1, WP_086790039.1, WP_086786284.1, WP_086780590.1, WP_086782603.1, WP_086790114.1, WP_086782820.1, WP_086782247.1, WP_086782249.1, WP_086782250.1, WP_086788843.1, WP_086782972.1, WP_086783298.1, WP_086783931.1, WP_086789178.1, WP_086786953.1, WP_086780660.1, WP_086784513.1, WP_086788301.1, WP_086781950.1, WP_086787881.1, WP_086780439.1, WP_086786866.1, WP_086788305.1, WP_086789966.1, WP_086789097.1, WP_086782908.1, WP_086783550.1

Subsystem: Transport, extracellular